CD70: predicted functional interactions
Reactome functional interaction network. Organism: Homo sapiens.

CD70 has a predicted functional interaction (classifier score) with TNFRSF17 (0.92), TNFSF9 (0.96).